(R)-pantothenate biosynthesis in Klenkia brasiliensis

Class: Cofactor biosynthesis. Proteins placed by automatic annotation (unreviewed entries).

Sub-pathway: (R)-pantoate from 3-methyl-2-oxobutanoate
Step 1 of 2: 3-methyl-2-oxobutanoate hydroxymethyltransferase (EC 2.1.2.11). Genes: panB (SAMN05660324_2864, A0A1G7V1E8)
  (6R)-5,10-methylene-5,6,7,8-tetrahydrofolate + 3-methyl-2-oxobutanoate + H2O = 2-dehydropantoate + (6S)-5,6,7,8-tetrahydrofolate [RHEA:11824]

Sub-pathway: beta-alanine from L-aspartate
Step 1 of 1: aspartate 1-decarboxylase (EC 4.1.1.11). Genes: panD (SAMN05660324_0528, A0A1G7M7Q4)
  L-aspartate + H(+) = beta-alanine + CO2 [RHEA:19497]

Sub-pathway: (R)-pantothenate from (R)-pantoate and beta-alanine
Step 1 of 1: pantoate--beta-alanine ligase (AMP-forming) (EC 6.3.2.1). Genes: panC (SAMN05660324_0529, A0A1G7M7T1)
  (R)-pantoate + beta-alanine + ATP = (R)-pantothenate + AMP + diphosphate + H(+) [RHEA:10912]
